Organism: Flexivirga caeni. Proteins placed by automatic annotation (unreviewed entries).

Sub-pathway: 1-deoxy-D-xylulose 5-phosphate from D-glyceraldehyde 3-phosphate and pyruvate
Step 1 of 1: 1-deoxy-D-xylulose-5-phosphate synthase (EC 2.2.1.7). Genes: dxs (EFY87_17685, A0A3M9M1J4), dxs (EFY87_16190, A0A3M9M360)
  D-glyceraldehyde 3-phosphate + pyruvate + H(+) = 1-deoxy-D-xylulose 5-phosphate + CO2 [RHEA:12605]

Pathway: 1-deoxy-D-xylulose 5-phosphate biosynthesis (metabolic intermediate biosynthesis) in Flexivirga caeni.
